Methane metabolism - Aeromicrobium yanjiei
KEGG pathway aef00680
Organism: Aeromicrobium yanjiei (Prokaryotes > Bacteria > Actinomycetota > Aeromicrobium)
Projected from a reference pathway through KEGG orthologs, so not all of it need apply to this organism.
Class: Metabolism > Energy metabolism

Serine biosynthesis, glycerate-3P => serine (module M00020, complete in this genome)
(1) 3-Phospho-D-glycerate => 3-Phosphonooxypyruvate. 3-Phospho-D-glycerate + NAD+ <=> 3-Phosphonooxypyruvate + NADH + H+ (R01513, EC 1.1.1.95). Catalysed by D-3-phosphoglycerate dehydrogenase / 2-oxoglutarate reductase: serA (GEV26_17545).
(2) 3-Phosphonooxypyruvate => O-Phospho-L-serine. O-Phospho-L-serine + 2-Oxoglutarate <=> 3-Phosphonooxypyruvate + L-Glutamate (R04173, EC 2.6.1.52). Catalysed by phosphoserine aminotransferase: GEV26_14280.
(3) O-Phospho-L-serine => L-Serine. O-Phospho-L-serine + H2O <=> L-Serine + Orthophosphate (R00582, EC 3.1.3.3). Catalysed by phosphoserine phosphatase: serB (GEV26_08130).

F420 biosynthesis, archaea (module M00378, partly present)
(1) 5-Amino-6-(1-D-ribitylamino)uracil => 5-Amino-5-(4-hydroxybenzyl)-6-(D-ribitylimino)-5,6-dihydrouracil. 5-Amino-6-(1-D-ribitylamino)uracil + L-Tyrosine + S-Adenosyl-L-methionine <=> 5-Amino-5-(4-hydroxybenzyl)-6-(D-ribitylimino)-5,6-dihydrouracil + Iminoglycine + L-Methionine + 5'-Deoxyadenosine (R12161, EC 2.5.1.147). Catalysed by FO synthase: GEV26_03330.
(2) 5-Amino-5-(4-hydroxybenzyl)-6-(D-ribitylimino)-5,6-dihydrouracil => 7,8-Didemethyl-8-hydroxy-5-deazariboflavin. 5-Amino-5-(4-hydroxybenzyl)-6-(D-ribitylimino)-5,6-dihydrouracil + S-Adenosyl-L-methionine <=> 7,8-Didemethyl-8-hydroxy-5-deazariboflavin + Ammonia + L-Methionine + 5'-Deoxyadenosine (R12162, EC 4.3.1.32). Catalysed by FO synthase: GEV26_03330.
(3) New starting compound: (2S)-2-Phospholactate => (2S)-Lactyl-2-diphospho-5'-guanosine. (2S)-2-Phospholactate + GTP <=> (2S)-Lactyl-2-diphospho-5'-guanosine + Diphosphate (R09397, EC 2.7.7.68). Catalysed by 2-phospho-L-lactate/phosphoenolpyruvate guanylyltransferase: cofC (GEV26_03335).
(4) (2S)-Lactyl-2-diphospho-5'-guanosine + 7,8-Didemethyl-8-hydroxy-5-deazariboflavin => Coenzyme F420-0. 7,8-Didemethyl-8-hydroxy-5-deazariboflavin + (2S)-Lactyl-2-diphospho-5'-guanosine <=> Coenzyme F420-0 + GMP (R09398, EC 2.7.8.28). Catalysed by LPPG:FO 2-phospho-L-lactate transferase: GEV26_02940, GEV26_12935.
(5) Coenzyme F420-0 => Coenzyme F420-1. Coenzyme F420-0 + GTP + L-Glutamate <=> Coenzyme F420-1 + GDP + Orthophosphate (R09399, EC 6.3.2.31). Catalysed by coenzyme F420-0:L-glutamate ligase / coenzyme F420-1:gamma-L-glutamate ligase: cofE (GEV26_02935).
(6) Coenzyme F420-1 => Coenzyme F420. Coenzyme F420-1 + GTP + L-Glutamate <=> Coenzyme F420 + GDP + Orthophosphate (R09400, EC 6.3.2.34). Catalysed by coenzyme F420-0:L-glutamate ligase / coenzyme F420-1:gamma-L-glutamate ligase: cofE.

Formaldehyde assimilation, serine pathway (module M00346, partly present)
(1) Glycine => L-Serine. 5,10-Methylenetetrahydrofolate + Glycine + H2O <=> Tetrahydrofolate + L-Serine (R00945, EC 2.1.2.1). Catalysed by glycine hydroxymethyltransferase: GEV26_00350.
(2) L-Serine => Hydroxypyruvate. Reaction R00588. No gene is listed for this step.
(3) Hydroxypyruvate => D-Glycerate. Reaction R01388. No gene is listed for this step.
(4) D-Glycerate => 2-Phospho-D-glycerate. Reaction R08572. No gene is listed for this step.
(5) 2-Phospho-D-glycerate <=> Phosphoenolpyruvate. 2-Phospho-D-glycerate <=> Phosphoenolpyruvate + H2O (R00658, EC 4.2.1.11). Catalysed by enolase 1/2/3: GEV26_13650.
(6) Phosphoenolpyruvate => Oxaloacetate. Orthophosphate + Oxaloacetate <=> H2O + Phosphoenolpyruvate + CO2 (R00345, EC 4.1.1.31). Catalysed by phosphoenolpyruvate carboxylase: GEV26_00935.
(7) Oxaloacetate => (S)-Malate. (S)-Malate + NAD+ <=> Oxaloacetate + NADH + H+ (R00342, EC 1.1.1.37). Catalysed by malate dehydrogenase: GEV26_14445.
(8) (S)-Malate => L-Malyl-CoA. Reaction R01256. No gene is listed for this step.
(9) L-Malyl-CoA => Glyoxylate. L-Malyl-CoA <=> Acetyl-CoA + Glyoxylate (R00473, EC 4.1.3.24). Catalysed by malyl-CoA/(S)-citramalyl-CoA lyase: GEV26_04810.
(10) Glyoxylate => Glycine. Reaction R00588. No gene is listed for this step.

Formaldehyde assimilation, ribulose monophosphate pathway (module M00345, partly present)
(1) D-Ribulose 5-phosphate + Formaldehyde => D-arabino-Hex-3-ulose 6-phosphate. Reaction R05338. No gene is listed for this step.
(2) D-arabino-Hex-3-ulose 6-phosphate => D-Fructose 6-phosphate. Reaction R05339. No gene is listed for this step.
(3) D-Fructose 6-phosphate => D-Fructose 1,6-bisphosphate. ATP + D-Fructose 6-phosphate <=> ADP + D-Fructose 1,6-bisphosphate (R00756, EC 2.7.1.11). Catalysed by 6-phosphofructokinase 1: GEV26_17280; ATP-dependent phosphofructokinase / diphosphate-dependent phosphofructokinase: GEV26_06805.
(4) D-Fructose 1,6-bisphosphate <=> D-Glyceraldehyde 3-phosphate. D-Fructose 1,6-bisphosphate <=> Glycerone phosphate + D-Glyceraldehyde 3-phosphate (R01068, EC 4.1.2.13). Catalysed by fructose-bisphosphate aldolase, class II: fbaA (GEV26_01855).

Further reactions
  5,10-Methylenetetrahydromethanopterin => 5-Methyl-5,6,7,8-tetrahydromethanopterin. 5,10-Methylenetetrahydromethanopterin + Reduced coenzyme F420 <=> 5-Methyl-5,6,7,8-tetrahydromethanopterin + Coenzyme F420 (R04464, EC 1.5.98.2). Catalysed by 5,10-methylenetetrahydromethanopterin reductase: GEV26_09440.
  Acetate <=> Acetyl-CoA. ATP + Acetate + CoA <=> AMP + Diphosphate + Acetyl-CoA (R00235, EC 6.2.1.1). Catalysed by acetyl-CoA synthetase: acs (GEV26_01595).
  (2R)-3-Sulfolactate => 3-Sulfopyruvate. (2R)-3-Sulfolactate + NAD+ <=> 3-Sulfopyruvate + NADH + H+ (R07136, EC 1.1.1.37). Catalysed by malate dehydrogenase: GEV26_14445.
  Trimethylamine => 2-(Methylthio)ethanesulfonate. Trimethylamine + Coenzyme M <=> 2-(Methylthio)ethanesulfonate + Dimethylamine (R09124, EC 2.1.1.250). Catalysed by trimethylamine---corrinoid protein Co-methyltransferase: GEV26_13510.
  D-Fructose 1,6-bisphosphate => D-Fructose 6-phosphate. D-Fructose 1,6-bisphosphate + H2O <=> D-Fructose 6-phosphate + Orthophosphate (R00762, EC 3.1.3.11). Catalysed by fructose-1,6-bisphosphatase II: glpX (GEV26_13240).
  L-Serine => 5,10-Methylenetetrahydromethanopterin. L-Serine + 5,6,7,8-Tetrahydromethanopterin <=> 5,10-Methylenetetrahydromethanopterin + Glycine + H2O (R09099, EC 2.1.2.1). Catalysed by glycine hydroxymethyltransferase: GEV26_00350.
  2-Phospho-D-glycerate <=> 3-Phospho-D-glycerate (R01518, EC 5.4.2.11). Catalysed by 2,3-bisphosphoglycerate-dependent phosphoglycerate mutase: GEV26_02830.
  Phosphoenolpyruvate => Enolpyruvoyl-2-diphospho-5'-guanosine. Phosphoenolpyruvate + GTP <=> Enolpyruvoyl-2-diphospho-5'-guanosine + Diphosphate (R12646, EC 2.7.7.105). Catalysed by 2-phospho-L-lactate/phosphoenolpyruvate guanylyltransferase: cofC.
  Enolpyruvoyl-2-diphospho-5'-guanosine + 7,8-Didemethyl-8-hydroxy-5-deazariboflavin => Dehydro coenzyme F420-0. Enolpyruvoyl-2-diphospho-5'-guanosine + 7,8-Didemethyl-8-hydroxy-5-deazariboflavin <=> GMP + Dehydro coenzyme F420-0 (R12648, EC 2.7.8.28). Catalysed by LPPG:FO 2-phospho-L-lactate transferase: GEV26_02940, GEV26_12935.

Modules complete in this genome
  Serine biosynthesis, glycerate-3P => serine (M00020)
